TCA cycle in Sunxiuqinia dokdonensis DH1
Subsystem of EMBL GEMs Sunxiuqinia dokdonensis DH1, a genome-scale metabolic model of Sunxiuqinia dokdonensis DH1. It holds 4 reactions and 7 genes.
The model file names no subsystems; reactions are grouped by the subsystem or pathway that their identifiers have in BiGG, VMH, KEGG or MetaCyc, so a group may be only a fragment of its pathway.

reaction | equation | compartment | EC | gene rule | PMID
OOR3r: 2-oxoglutarate synthase (rev) | 2-Oxoglutarate + Coenzyme A + H+ + Oxidized ferredoxin => CO2 + Succinyl-CoA + Reduced ferredoxin | cytosol | 1.2.7.3 | - | -
PC: Pyruvate carboxylase | ATP + Bicarbonate + Pyruvate => ADP + H+ + Oxaloacetate + Phosphate | cytosol | 6.4.1.1 | WP_053179814.1 or WP_053184489.1 or WP_082326250.1 or (WP_053179206.1 and WP_053186027.1) | -
PDHcr: Pyruvate dehydrogenase (dihydrolipoamide dehydrogenase) reversible | Nicotinamide adenine dinucleotide + Dihydrolipoamide => H+ + Nicotinamide adenine dinucleotide - reduced + Lipoamide | cytosol | 1.8.1.4 | WP_053184197.1 | -
AKGDa: Oxoglutarate dehydrogenase (lipoamide) | 2-Oxoglutarate + H+ + Lipoamide <=> CO2 + S Succinyldihydrolipoamide | cytosol | 1.2.4.2 | WP_053180825.1 | -

Genes: WP_053180825.1, WP_053179814.1, WP_053184489.1, WP_082326250.1, WP_053179206.1, WP_053186027.1, WP_053184197.1